Organism: Bacillus taeanensis. Proteins placed by automatic annotation (unreviewed entries).

Sub-pathway: sirohydrochlorin from precorrin-2
Step 1 of 1: precorrin-2 dehydrogenase (EC 1.3.1.76). Genes: DS031_02600 (A0A366XZ78)
  precorrin-2 + NAD(+) = sirohydrochlorin + NADH + 2 H(+) [RHEA:15613]

Pathway: siroheme biosynthesis (porphyrin-containing compound metabolism) in Bacillus taeanensis.
